KDO(2)-lipid A biosynthesis in Buttiauxella brennerae ATCC 51605

Class: Glycolipid biosynthesis. Proteins placed by automatic annotation (unreviewed entries).

Sub-pathway: KDO(2)-lipid A from CMP-3-deoxy-D-manno-octulosonate and lipid IV(A)
Step 3 of 4: Kdo2-lipid IVA acyltransferase (EC 2.3.1.241). Genes: lpxL (M975_0944, A0A1B7IUI6)
  an alpha-Kdo-(2->4)-alpha-Kdo-(2->6)-lipid IVA + a fatty acyl-[ACP] = an alpha-Kdo-(2->4)-alpha-Kdo-(2->6)-(acyl)-lipid IVA + holo-[ACP] [RHEA:69396]
Step 4 of 4: acyl-Kdo2-lipid IVA acyltransferase (EC 2.3.1.243). Genes: lpxM (M975_2039, A0A1B7IQY0)
  an alpha-Kdo-(2->4)-alpha-Kdo-(2->6)-(acyl)-lipid IVA + a fatty acyl-[ACP] = an alpha-Kdo-(2->4)-alpha-Kdo-(2->6)-lipid A + holo-[ACP] [RHEA:69400]

Not placed at a step:
Other members. Genes: acpP (M975_0981, A0A1B7IUU2)
